Organism: Olea europaea
Source: MapMan bin assignment (PLAZA 5.0)

Genes assigned to this bin (2):
- Oeu018237.1
- Oeu018425.1

MapMan bin: RNA processing > messenger ribonucleoparticle (mRNP) export > TREX-2 mRNP trafficking complex > component PCID2/Thp1
Identifier: 16.10.2.2
Parent bin: RNA processing > messenger ribonucleoparticle (mRNP) export > TREX-2 mRNP trafficking complex
